AGORA2 Clostridium perfringens WAL 14572: Sphingolipid metabolism
Organism: Clostridium perfringens WAL 14572
6 reactions and 14 genes.

1. N-Acetyl-D-galactosaminyl-(N-acetylneuraminyl)-D-galactosyl-D-glucosylceramide Hydrolase (AGAGGCERH)
   N-Acetyl-D-galactosaminyl-1,4-beta-N-acetylneuraminyl-2,3-alpha-D- galactosyl-1,4-beta-D-glucosylceramide + H2O ⇌ N-acetylneuraminate + GA2  (cytosol)
   Genes: HMPREF9476_RS11525

2. (N-Acetylneuraminyl)-D-galactosyl-D-glucosylceramide hydrolase (DGALGCH)
   beta-D-Galactosyl-1,4-beta-D-glucosylceramide + N-acetylneuraminate ⇌ alpha-N-acetylneuraminosyl-(2->3)-beta-D-galactosyl-(1->4)-beta-D-glucosylceramide(1-) + H2O  (cytosol)
   Genes: HMPREF9476_RS11525

3. beta-D-Galactosyl-1,4-beta-D-glucosylceramide galactohydrolase (BGBGCGH)
   beta-D-Galactosyl-1,4-beta-D-glucosylceramide + H2O ⇌ D-Galactose + D-glucosyl-N-acylsphingosine  (cytosol)
   Genes: HMPREF9476_RS13660 or WP_003477086.1 or HMPREF9476_RS00965 or WP_050808868.1 or HMPREF9476_RS01290 or WP_003477894.1 or HMPREF9476_RS04395

4. beta-D-Galactosyl-1,4-beta-D-glucosylceramide galactohydrolase (BGSLGCGH)
   beta-D-Galactosyl-1,4-beta-D-glucosylceramide + H2O ⇌ beta D-Galactose + D-glucosyl-N-acylsphingosine  (cytosol)
   Genes: WP_050808868.1 or HMPREF9476_RS00965 or WP_003477086.1 or HMPREF9476_RS13660 or HMPREF9476_RS04395 or WP_003477894.1 or HMPREF9476_RS01290

5. Sphingomyelin Phosphodiesterase (HMR_0795), EC 3.1.4.12
   H2O + sphingomyelin betaine → choline phosphate(1-) + N-acylsphingosine + H+  (cytosol)
   Genes: HMPREF9476_RS07760 or HMPREF9476_RS07765 or WP_003478459.1 or HMPREF9476_RS08805 or WP_003478619.1 or WP_003478460.1

6. Sialidase, Cytosol (Neu2) (NEU21)
   N-acetylneuraminosyl-D-galactosyl-N-acetyl-D-galactosaminyl-(N-acetylneuraminosyl)-D-galactosyl-D-glucosylceramide dianion + H2O → N-acetylneuraminate + ganglioside GM1  (cytosol)
   Genes: HMPREF9476_RS11525

Genes: HMPREF9476_RS11525, HMPREF9476_RS13660, WP_003477086.1, HMPREF9476_RS00965, WP_050808868.1, HMPREF9476_RS01290, WP_003477894.1, HMPREF9476_RS04395, HMPREF9476_RS07760, HMPREF9476_RS07765, WP_003478459.1, HMPREF9476_RS08805, WP_003478619.1, WP_003478460.1